XMP biosynthesis via de novo pathway in Clostridium putrefaciens

Class: Purine metabolism. Proteins placed by automatic annotation (unreviewed entries).

Sub-pathway: XMP from IMP
Step 1 of 1: IMP dehydrogenase (EC 1.1.1.205). Genes: guaB_3 (NCTC9836_02309, A0A381JB29)
  IMP + NAD(+) + H2O = XMP + NADH + H(+) [RHEA:11708]
